AMP biosynthesis via salvage pathway in Limosilactobacillus albertensis

Class: Purine metabolism. Proteins placed by automatic annotation (unreviewed entries).

Sub-pathway: AMP from ADP
Step 1 of 1: adenylate kinase (EC 2.7.4.3). Genes: adk (H5S40_02100, A0A7W3Y7U3)
  AMP + ATP = 2 ADP [RHEA:12973]

Sub-pathway: AMP from adenine
Step 1 of 1: adenine phosphoribosyltransferase (EC 2.4.2.7). Genes: apt (H5S40_03725, A0A7W3TQX6)
  AMP + diphosphate = 5-phospho-alpha-D-ribose 1-diphosphate + adenine [RHEA:16609]
